Glycogen biosynthesis in Neomoorella humiferrea

Class: Glycan biosynthesis. Proteins placed by automatic annotation (unreviewed entries).

Member: starch synthase (EC 2.4.1.21). Genes: glgA (MOHU_12160, A0A2T0AT85)
  [(1->4)-alpha-D-glucosyl](n) + ADP-alpha-D-glucose = [(1->4)-alpha-D-glucosyl](n+1) + ADP + H(+) [RHEA:18189]
